Chlorella Ohadii GEM (fayazsoleymani/c_ohadii_GEM): 4-hydroxy-2(1H)-quinolone biosynthesis
Organism: Chlorella ohadii
3 reactions and 2 genes.

- chorismate + L-glutamine → H+ + anthranilate + pyruvate + L-glutamate in the chloroplast. anthranilate synthase_chloroplast, encoded by KAI7843038.1.
- anthranilate + H+ + pyruvate + L-glutamate → chorismate + L-glutamine in the cytoplasm. anthranilate synthase, encoded by KAI7841008.1.
- chorismate + L-glutamine → anthranilate + H+ + pyruvate + L-glutamate in the cytoplasm. anthranilate synthase (EC 4.1.3.27), encoded by KAI7841008.1 and KAI7843038.1. Closed in the default model.

Genes: KAI7843038.1, KAI7841008.1